Organism: Sphingobacterium alimentarium. Proteins placed by automatic annotation (unreviewed entries).

Other members. Genes: EDC17_101718 (A0A4R3W034)

Pathway: purine nucleoside salvage (purine metabolism) in Sphingobacterium alimentarium.
